Pentose phosphate pathway in Roseospira navarrensis

Class: Carbohydrate degradation. Proteins placed by automatic annotation (unreviewed entries).

Sub-pathway: D-glyceraldehyde 3-phosphate and beta-D-fructose 6-phosphate from D-ribose 5-phosphate and D-xylulose 5-phosphate (non-oxidative stage)
Step 2 of 3: transaldolase (EC 2.2.1.2). Genes: fsa (GHC57_02005, A0A7X1ZC63)
  D-sedoheptulose 7-phosphate + D-glyceraldehyde 3-phosphate = D-erythrose 4-phosphate + beta-D-fructose 6-phosphate [RHEA:17053]

Sub-pathway: D-ribulose 5-phosphate from D-glucose 6-phosphate (oxidative stage)
Step 3 of 3: phosphogluconate dehydrogenase (NADP(+)-dependent, decarboxylating) (EC 1.1.1.44). Genes: gndA (GHC57_17825, A0A7X2D4X4)
  6-phospho-D-gluconate + NADP(+) = D-ribulose 5-phosphate + CO2 + NADPH [RHEA:10116]
